Pathway: Valine, leucine and isoleucine degradation - Brevundimonas pondensis
KEGG pathway bpon00280
Organism: Brevundimonas pondensis (Prokaryotes > Bacteria > Alphaproteobacteria > Brevundimonas)
Projected from a reference pathway through KEGG orthologs, so not all of it need apply to this organism.
Class: Metabolism > Amino acid metabolism

Leucine degradation, leucine => acetoacetate + acetyl-CoA (module M00036, complete in this genome):
1. L-Leucine <=> 4-Methyl-2-oxopentanoate. L-Leucine + 2-Oxoglutarate <=> 4-Methyl-2-oxopentanoate + L-Glutamate (R01090, EC 2.6.1.42). Catalysed by branched-chain amino acid aminotransferase: IFE19_11775, IFE19_15620.
2. 4-Methyl-2-oxopentanoate + Enzyme N6-(lipoyl)lysine => [Dihydrolipoyllysine-residue (2-methylpropanoyl)transferase] S-(3-methylbutanoyl)dihydrolipoyllysine. 4-Methyl-2-oxopentanoate + Thiamin diphosphate <=> 3-Methyl-1-hydroxybutyl-ThPP + CO2 (R07601, EC 1.2.4.4). Catalysed by 2-oxoisovalerate dehydrogenase E1 component subunit alpha: IFE19_00800; 2-oxoisovalerate dehydrogenase E1 component subunit beta: IFE19_00795. Then: 3-Methyl-1-hydroxybutyl-ThPP + Enzyme N6-(lipoyl)lysine <=> [Dihydrolipoyllysine-residue (2-methylpropanoyl)transferase] S-(3-methylbutanoyl)dihydrolipoyllysine + Thiamin diphosphate (R07602, EC 1.2.4.4). Catalysed by 2-oxoisovalerate dehydrogenase E1 component subunit alpha: IFE19_00800; 2-oxoisovalerate dehydrogenase E1 component subunit beta: IFE19_00795.
3. [Dihydrolipoyllysine-residue (2-methylpropanoyl)transferase] S-(3-methylbutanoyl)dihydrolipoyllysine => 3-Methylbutanoyl-CoA + Enzyme N6-(dihydrolipoyl)lysine. 3-Methylbutanoyl-CoA + Enzyme N6-(dihydrolipoyl)lysine <=> CoA + [Dihydrolipoyllysine-residue (2-methylpropanoyl)transferase] S-(3-methylbutanoyl)dihydrolipoyllysine (R04097, EC 2.3.1.168). Catalysed by 2-oxoisovalerate dehydrogenase E2 component (dihydrolipoyl transacylase): IFE19_00790.
4. Enzyme N6-(dihydrolipoyl)lysine => Enzyme N6-(lipoyl)lysine. Enzyme N6-(dihydrolipoyl)lysine + NAD+ <=> Enzyme N6-(lipoyl)lysine + NADH + H+ (R07618, EC 1.8.1.4). Catalysed by dihydrolipoyl dehydrogenase: lpdA (IFE19_00555), lpdA (IFE19_00780), lpdA (IFE19_08275).
5. From the product of step 3: 3-Methylbutanoyl-CoA => 3-Methylcrotonyl-CoA. 3-Methylbutanoyl-CoA + FAD <=> 3-Methylcrotonyl-CoA + FADH2 (R04095, EC 1.3.8.4, 1.3.8.7). Catalysed by acyl-CoA dehydrogenase: IFE19_04190, IFE19_09995; isovaleryl-CoA dehydrogenase: IFE19_05540.
6. 3-Methylcrotonyl-CoA => 3-Methylglutaconyl-CoA. ATP + 3-Methylcrotonyl-CoA + HCO3- <=> ADP + Orthophosphate + 3-Methylglutaconyl-CoA (R04138, EC 6.4.1.4). Catalysed by 3-methylcrotonyl-CoA carboxylase alpha subunit: IFE19_05695; 3-methylcrotonyl-CoA carboxylase beta subunit: IFE19_05685.
7. 3-Methylglutaconyl-CoA <=> (S)-3-Hydroxy-3-methylglutaryl-CoA. (S)-3-Hydroxy-3-methylglutaryl-CoA <=> 3-Methylglutaconyl-CoA + H2O (R02085, EC 4.2.1.18). Catalysed by methylglutaconyl-CoA hydratase: IFE19_05690.
8. (S)-3-Hydroxy-3-methylglutaryl-CoA => Acetoacetate. (S)-3-Hydroxy-3-methylglutaryl-CoA <=> Acetyl-CoA + Acetoacetate (R01360, EC 4.1.3.4). Catalysed by hydroxymethylglutaryl-CoA lyase: IFE19_14465.

Propanoyl-CoA metabolism, propanoyl-CoA => succinyl-CoA (module M00741, complete in this genome):
1. Propanoyl-CoA => (S)-Methylmalonyl-CoA. ATP + Propanoyl-CoA + HCO3- <=> ADP + Orthophosphate + (S)-Methylmalonyl-CoA (R01859, EC 6.4.1.3). Catalysed by propionyl-CoA carboxylase alpha subunit: IFE19_11155; propionyl-CoA carboxylase beta subunit: IFE19_11160.
2. (S)-Methylmalonyl-CoA <=> (R)-Methylmalonyl-CoA. (R)-Methylmalonyl-CoA <=> (S)-Methylmalonyl-CoA (R02765, EC 5.1.99.1). Catalysed by methylmalonyl-CoA/ethylmalonyl-CoA epimerase: mce (IFE19_11140).
3. (R)-Methylmalonyl-CoA <=> Succinyl-CoA (R00833, EC 5.4.99.2). Catalysed by methylmalonyl-CoA mutase: scpA (IFE19_11145), IFE19_11150.

Further reactions:
* L-Leucine <=> 4-Methyl-2-oxopentanoate. L-Leucine + H2O + NAD+ <=> 4-Methyl-2-oxopentanoate + Ammonia + NADH + H+ (R01088, EC 1.4.1.9). Catalysed by leucine dehydrogenase: IFE19_11730.
* 3-Methyl-2-oxobutanoic acid + Thiamin diphosphate => 2-Methyl-1-hydroxypropyl-ThPP. 3-Methyl-2-oxobutanoic acid + Thiamin diphosphate <=> 2-Methyl-1-hydroxypropyl-ThPP + CO2 (R07599, EC 1.2.4.4). Catalysed by 2-oxoisovalerate dehydrogenase E1 component subunit alpha: IFE19_00800; 2-oxoisovalerate dehydrogenase E1 component subunit beta: IFE19_00795.
* 2-Methyl-1-hydroxypropyl-ThPP + Enzyme N6-(lipoyl)lysine <=> [Dihydrolipoyllysine-residue (2-methylpropanoyl)transferase] S-(2-methylpropanoyl)dihydrolipoyllysine + Thiamin diphosphate (R07600, EC 1.2.4.4). Catalysed by 2-oxoisovalerate dehydrogenase E1 component subunit alpha: IFE19_00800; 2-oxoisovalerate dehydrogenase E1 component subunit beta: IFE19_00795.
* (S)-3-Methyl-2-oxopentanoic acid + Thiamin diphosphate => 2-Methyl-1-hydroxybutyl-ThPP. (S)-3-Methyl-2-oxopentanoic acid + Thiamin diphosphate <=> 2-Methyl-1-hydroxybutyl-ThPP + CO2 (R07603, EC 1.2.4.4). Catalysed by 2-oxoisovalerate dehydrogenase E1 component subunit alpha: IFE19_00800; 2-oxoisovalerate dehydrogenase E1 component subunit beta: IFE19_00795.
* Enzyme N6-(lipoyl)lysine + 2-Methyl-1-hydroxybutyl-ThPP => [Dihydrolipoyllysine-residue (2-methylpropanoyl)transferase] S-(2-methylbutanoyl)dihydrolipoyllysine + Thiamin diphosphate. 2-Methyl-1-hydroxybutyl-ThPP + Enzyme N6-(lipoyl)lysine <=> [Dihydrolipoyllysine-residue (2-methylpropanoyl)transferase] S-(2-methylbutanoyl)dihydrolipoyllysine + Thiamin diphosphate (R07604, EC 1.2.4.4). Catalysed by 2-oxoisovalerate dehydrogenase E1 component subunit alpha: IFE19_00800; 2-oxoisovalerate dehydrogenase E1 component subunit beta: IFE19_00795.
* [Dihydrolipoyllysine-residue (2-methylpropanoyl)transferase] S-(2-methylbutanoyl)dihydrolipoyllysine => (S)-2-Methylbutanoyl-CoA + Enzyme N6-(dihydrolipoyl)lysine. (S)-2-Methylbutanoyl-CoA + Enzyme N6-(dihydrolipoyl)lysine <=> CoA + [Dihydrolipoyllysine-residue (2-methylpropanoyl)transferase] S-(2-methylbutanoyl)dihydrolipoyllysine (R03174, EC 2.3.1.168). Catalysed by 2-oxoisovalerate dehydrogenase E2 component (dihydrolipoyl transacylase): IFE19_00790.
* (S)-2-Methylbutanoyl-CoA => 2-Methylbut-2-enoyl-CoA. (S)-2-Methylbutanoyl-CoA + Acceptor <=> 2-Methylbut-2-enoyl-CoA + Reduced acceptor (R03172, EC 1.3.8.7). Catalysed by acyl-CoA dehydrogenase: IFE19_04190, IFE19_09995.
* 2-Methylbut-2-enoyl-CoA => (2S,3S)-3-Hydroxy-2-methylbutanoyl-CoA. (2S,3S)-3-Hydroxy-2-methylbutanoyl-CoA <=> 2-Methylbut-2-enoyl-CoA + H2O (R04204, EC 4.2.1.17). Catalysed by 3-hydroxyacyl-CoA dehydrogenase / enoyl-CoA hydratase / 3-hydroxybutyryl-CoA epimerase: IFE19_00375.
* (2S,3S)-3-Hydroxy-2-methylbutanoyl-CoA <=> 2-Methylacetoacetyl-CoA. (2S,3S)-3-Hydroxy-2-methylbutanoyl-CoA + NAD+ <=> 2-Methylacetoacetyl-CoA + NADH + H+ (R04203, EC 1.1.1.35). Catalysed by 3-hydroxyacyl-CoA dehydrogenase / enoyl-CoA hydratase / 3-hydroxybutyryl-CoA epimerase: IFE19_00375.
* 2-Methylacetoacetyl-CoA => Propanoyl-CoA + Acetyl-CoA. Propanoyl-CoA + Acetyl-CoA <=> CoA + 2-Methylacetoacetyl-CoA (R00927, EC 2.3.1.16). Catalysed by acetyl-CoA acyltransferase: IFE19_14565.
* Acetyl-CoA <=> Acetoacetyl-CoA. 2 Acetyl-CoA <=> CoA + Acetoacetyl-CoA (R00238, EC 2.3.1.16, 2.3.1.9). Catalysed by acetyl-CoA C-acetyltransferase: IFE19_14565, IFE19_00380, IFE19_04210, IFE19_04245, IFE19_08560, IFE19_11460, IFE19_14430.
* [Dihydrolipoyllysine-residue (2-methylpropanoyl)transferase] S-(2-methylpropanoyl)dihydrolipoyllysine => 2-Methylpropanoyl-CoA + Enzyme N6-(dihydrolipoyl)lysine. 2-Methylpropanoyl-CoA + Enzyme N6-(dihydrolipoyl)lysine <=> CoA + [Dihydrolipoyllysine-residue (2-methylpropanoyl)transferase] S-(2-methylpropanoyl)dihydrolipoyllysine (R02662, EC 2.3.1.168). Catalysed by 2-oxoisovalerate dehydrogenase E2 component (dihydrolipoyl transacylase): IFE19_00790.
* 2-Methylpropanoyl-CoA => 2-Methylprop-2-enoyl-CoA. 2-Methylpropanoyl-CoA + Acceptor <=> 2-Methylprop-2-enoyl-CoA + Reduced acceptor (R02661, EC 1.3.8.7). Catalysed by acyl-CoA dehydrogenase: IFE19_04190, IFE19_09995.
* 2-Methylprop-2-enoyl-CoA => (S)-3-Hydroxyisobutyryl-CoA. 2-Methylprop-2-enoyl-CoA + H2O <=> (S)-3-Hydroxyisobutyryl-CoA (R04224, EC 4.2.1.17). Catalysed by 3-hydroxyacyl-CoA dehydrogenase / enoyl-CoA hydratase / 3-hydroxybutyryl-CoA epimerase: IFE19_00375.
* (S)-3-Hydroxyisobutyrate <=> (S)-Methylmalonate semialdehyde. (S)-3-Hydroxyisobutyrate + NAD+ <=> (S)-Methylmalonate semialdehyde + NADH + H+ (R05066, EC 1.1.1.31). Catalysed by 3-hydroxyisobutyrate dehydrogenase: mmsB (IFE19_10275).
* (S)-Methylmalonate semialdehyde => Methylmalonate. (S)-Methylmalonate semialdehyde + NAD+ + H2O <=> Methylmalonate + NADH + H+ (R03869, EC 1.2.1.3). Catalysed by aldehyde dehydrogenase (NAD+): IFE19_04740.
* 3-Methylcrotonyl-CoA <=> 3-Hydroxyisovaleryl-CoA. 3-Hydroxyisovaleryl-CoA <=> 3-Methylcrotonyl-CoA + H2O (R04137, EC 4.2.1.17). Catalysed by 3-hydroxyacyl-CoA dehydrogenase / enoyl-CoA hydratase / 3-hydroxybutyryl-CoA epimerase: IFE19_00375.
* Acetoacetate <=> Acetoacetyl-CoA. Succinyl-CoA + Acetoacetate <=> Succinate + Acetoacetyl-CoA (R00410, EC 2.8.3.5). Catalysed by 3-oxoacid CoA-transferase subunit A: IFE19_11360; 3-oxoacid CoA-transferase subunit B: IFE19_11365.
* L-Valine <=> 3-Methyl-2-oxobutanoic acid. L-Valine + 2-Oxoglutarate <=> 3-Methyl-2-oxobutanoic acid + L-Glutamate (R01214, EC 2.6.1.42). Catalysed by branched-chain amino acid aminotransferase: IFE19_11775, IFE19_15620.
* L-Valine <=> 3-Methyl-2-oxobutanoic acid. L-Valine + H2O + NAD+ <=> 3-Methyl-2-oxobutanoic acid + Ammonia + NADH + H+ (R01434, EC 1.4.1.9). Catalysed by leucine dehydrogenase: IFE19_11730.
* 2-Methyl-3-oxopropanoate => Propanoyl-CoA. 2-Methyl-3-oxopropanoate + CoA + NAD+ <=> Propanoyl-CoA + CO2 + NADH + H+ (R00922, EC 1.2.1.27). Catalysed by malonate-semialdehyde dehydrogenase (acetylating) / methylmalonate-semialdehyde dehydrogenase: IFE19_11185.
* L-Isoleucine <=> (S)-3-Methyl-2-oxopentanoic acid. L-Isoleucine + 2-Oxoglutarate <=> (S)-3-Methyl-2-oxopentanoic acid + L-Glutamate (R02199, EC 2.6.1.42). Catalysed by branched-chain amino acid aminotransferase: IFE19_11775, IFE19_15620.
* L-3-Aminoisobutanoate <=> (S)-Methylmalonate semialdehyde. L-Alanine + (S)-Methylmalonate semialdehyde <=> Pyruvate + L-3-Aminoisobutanoate (R04187, EC 2.6.1.18). Catalysed by beta-alanine--pyruvate transaminase: IFE19_04710.

Modules complete in this genome:
* Leucine degradation, leucine => acetoacetate + acetyl-CoA (M00036)
* Propanoyl-CoA metabolism, propanoyl-CoA => succinyl-CoA (M00741)
